A KEGG organism pathway
Organism: Methanobrevibacter smithii (Prokaryotes > Archaea > Methanobacteriota > Methanobrevibacter)
The steps and any description are KEGG's general ones. This genome's genes are matched to them by orthology.

Reactions
- D-Glutamine => D-Glutamate. D-Glutamine + H2O <=> D-Glutamate + Ammonia (R01579, EC 3.5.1.2). Catalysed by phosphoribosylformylglycinamidine synthase subunit PurQ / glutaminase: Msm_1549.
- D-Glutamate => UDP-N-acetylmuramoyl-L-alanyl-D-glutamate. ATP + UDP-N-acetylmuramoyl-L-alanine + D-Glutamate <=> ADP + Orthophosphate + UDP-N-acetylmuramoyl-L-alanyl-D-glutamate (R02783, EC 6.3.2.9). Catalysed by UDP-N-acetylmuramoylalanine--D-glutamate ligase: Msm_0118, Msm_1191.
- LL-2,6-Diaminoheptanedioate <=> meso-2,6-Diaminoheptanedioate (R02735, EC 5.1.1.7). Catalysed by diaminopimelate epimerase: Msm_1372.
- meso-2,6-Diaminoheptanedioate => L-Lysine. meso-2,6-Diaminoheptanedioate <=> L-Lysine + CO2 (R00451, EC 4.1.1.20). Catalysed by diaminopimelate decarboxylase: Msm_1371.

The pathway described above: D-Amino acid metabolism - Methanobrevibacter smithii
KEGG pathway msi00470
Class: Metabolism > Metabolism of other amino acids
